MRPL10: predicted functional interactions
Reactome functional interaction network. Organism: Homo sapiens.

MRPL10 has a predicted functional interaction (classifier score) with METTL17 (0.89), MTG1 (0.92), RPL10 (0.93), RPL19 (0.92), RPL31 (0.90), RPL36AL (0.89), RPL6 (0.89), RPLP2 (0.88), RPS15 (0.88), RPS8 (0.93).